Organism: Amaranthus hypochondriacus
Source: PlantRegMap
Method: promoter scan with the factor's binding motif, no further support

Genes with the motif in their promoter (282):
AHYPO_009068, AHYPO_005798, AHYPO_022069, AHYPO_000577, AHYPO_017528, AHYPO_000508, AHYPO_018728, AHYPO_011255, AHYPO_003946, AHYPO_008328, AHYPO_020862, AHYPO_003276, AHYPO_014496, AHYPO_007807, AHYPO_015607, AHYPO_022966, AHYPO_012332, AHYPO_000373, AHYPO_008596, AHYPO_008966, AHYPO_022077, AHYPO_015278, AHYPO_000715, AHYPO_012688, AHYPO_008662,
AHYPO_008460, AHYPO_008967, AHYPO_003506, AHYPO_012240, AHYPO_002962, AHYPO_012866, AHYPO_000439, AHYPO_000754, AHYPO_010211, AHYPO_001171, AHYPO_006689, AHYPO_001203, AHYPO_005279, AHYPO_018496, AHYPO_000607, AHYPO_004209, AHYPO_019593, AHYPO_006328, AHYPO_009442, AHYPO_018874, AHYPO_016379, AHYPO_004405, AHYPO_014303, AHYPO_000688, AHYPO_008178,
AHYPO_004427, AHYPO_018733, AHYPO_001089, AHYPO_017501, AHYPO_018179, AHYPO_015849, AHYPO_021377, AHYPO_007627, AHYPO_019450, AHYPO_002290, AHYPO_009563, AHYPO_003524, AHYPO_013088, AHYPO_010175, AHYPO_017267, AHYPO_011287, AHYPO_000731, AHYPO_002586, AHYPO_012513, AHYPO_000155, AHYPO_002675, AHYPO_007006, AHYPO_000048, AHYPO_018272, AHYPO_009572,
AHYPO_000853, AHYPO_019675, AHYPO_009661, AHYPO_014670, AHYPO_009161, AHYPO_007367, AHYPO_020314, AHYPO_006526, AHYPO_009672, AHYPO_000955, AHYPO_006514, AHYPO_001222, AHYPO_006060, AHYPO_020728, AHYPO_007445, AHYPO_014572, AHYPO_021450, AHYPO_021808, AHYPO_020210, AHYPO_002856, AHYPO_019033, AHYPO_012338, AHYPO_003981, AHYPO_009414, AHYPO_009529,
AHYPO_021941, AHYPO_002212, AHYPO_015482, AHYPO_009700, AHYPO_017504, AHYPO_000257, AHYPO_009146, AHYPO_021083, AHYPO_018559, AHYPO_021453, AHYPO_013274, AHYPO_002834, AHYPO_022525, AHYPO_008523, AHYPO_008169, AHYPO_015536, AHYPO_004208, AHYPO_000519, AHYPO_011161, AHYPO_013075, AHYPO_011624, AHYPO_004137, AHYPO_014939, AHYPO_008730, AHYPO_009303,
AHYPO_011378, AHYPO_003566, AHYPO_014514, AHYPO_000726, AHYPO_014419, AHYPO_021452, AHYPO_014083, AHYPO_022729, AHYPO_004034, AHYPO_012105, AHYPO_008804, AHYPO_011603, AHYPO_012222, AHYPO_018774, AHYPO_015524, AHYPO_015378, AHYPO_008022, AHYPO_007776, AHYPO_011193, AHYPO_018107, AHYPO_001129, AHYPO_005399, AHYPO_011221, AHYPO_013240, AHYPO_003838,
AHYPO_013995, AHYPO_019449, AHYPO_017014, AHYPO_018462, AHYPO_021942, AHYPO_016401, AHYPO_007323, AHYPO_009832, AHYPO_008219, AHYPO_001050, AHYPO_002147, AHYPO_017418, AHYPO_010276, AHYPO_009618, AHYPO_018050, AHYPO_010379, AHYPO_002716, AHYPO_018932, AHYPO_018609, AHYPO_021646, AHYPO_013747, AHYPO_016184, AHYPO_013108, AHYPO_014644, AHYPO_019399,
AHYPO_017718, AHYPO_022470, AHYPO_011983, AHYPO_014762, AHYPO_022702, AHYPO_000331, AHYPO_016157, AHYPO_018066, AHYPO_018761, AHYPO_005613, AHYPO_004342, AHYPO_000186, AHYPO_001839, AHYPO_000368, AHYPO_021504, AHYPO_018493, AHYPO_007621, AHYPO_010729, AHYPO_007495, AHYPO_014897, AHYPO_014550, AHYPO_009412, AHYPO_000614, AHYPO_002138, AHYPO_002888,
AHYPO_014900, AHYPO_022567, AHYPO_012485, AHYPO_001951, AHYPO_019077, AHYPO_017286, AHYPO_013329, AHYPO_016627, AHYPO_005917, AHYPO_001851, AHYPO_017092, AHYPO_019040, AHYPO_018087, AHYPO_020146, AHYPO_011475, AHYPO_010151, AHYPO_002369, AHYPO_018740, AHYPO_008766, AHYPO_012752, AHYPO_015500, AHYPO_015529, AHYPO_021444, AHYPO_003029, AHYPO_010020,
AHYPO_011311, AHYPO_005650, AHYPO_022511, AHYPO_009602, AHYPO_006614, AHYPO_000943, AHYPO_001081, AHYPO_001492, AHYPO_017752, AHYPO_009445, AHYPO_009428, AHYPO_009368, AHYPO_010987, AHYPO_017595, AHYPO_001389, AHYPO_009155, AHYPO_004715, AHYPO_022965, AHYPO_003126, AHYPO_010988, AHYPO_016938, AHYPO_020009, AHYPO_022706, AHYPO_006726, AHYPO_003212,
AHYPO_017457, AHYPO_012010, AHYPO_013085, AHYPO_022107, AHYPO_011748, AHYPO_015426, AHYPO_020449, AHYPO_009878, AHYPO_016062, AHYPO_021938, AHYPO_000236, AHYPO_002603, AHYPO_016044, AHYPO_004630, AHYPO_004801, AHYPO_008094, AHYPO_022166, AHYPO_016318, AHYPO_015163, AHYPO_004025, AHYPO_018617, AHYPO_006582, AHYPO_005294, AHYPO_022133, AHYPO_020453,
AHYPO_020132, AHYPO_012592, AHYPO_022070, AHYPO_021281, AHYPO_001297, AHYPO_018711, AHYPO_012386

Regulon: AHYPO_001951 targets
